Valine, leucine and isoleucine biosynthesis - Actinoalloteichus caeruleus
KEGG pathway acau00290
Organism: Actinoalloteichus caeruleus (Prokaryotes > Bacteria > Actinomycetota > Actinoalloteichus)
Genes are placed on KEGG's reference pathway by orthology. The organism may not use every step.
Only part of this genome's gene assignments is listed here.
Class: Metabolism > Amino acid metabolism

Valine/isoleucine biosynthesis, pyruvate => valine / 2-oxobutanoate => isoleucine (module M00019, complete in this genome):
(1) Pyruvate => (S)-2-Acetolactate. (S)-2-Acetolactate + CO2 <=> 2 Pyruvate (R00226, EC 2.2.1.6). Catalysed by acetolactate synthase I/III small subunit: ilvN (ACOJVX_04565).
(2) (S)-2-Acetolactate <=> 3-Hydroxy-3-methyl-2-oxobutanoic acid (R05071, EC 1.1.1.86). Catalysed by ketol-acid reductoisomerase: ilvC (ACOJVX_04570).
(3) 3-Hydroxy-3-methyl-2-oxobutanoic acid <=> (R)-2,3-Dihydroxy-3-methylbutanoate. (R)-2,3-Dihydroxy-3-methylbutanoate + NADP+ <=> 3-Hydroxy-3-methyl-2-oxobutanoic acid + NADPH + H+ (R04440, EC 1.1.1.86). Catalysed by ketol-acid reductoisomerase: ilvC.
  Alternative to steps 2-3: (S)-2-Acetolactate => (R)-2,3-Dihydroxy-3-methylbutanoate. (R)-2,3-Dihydroxy-3-methylbutanoate + NADP+ <=> (S)-2-Acetolactate + NADPH + H+ (R04439, EC 1.1.1.86). Catalysed by ketol-acid reductoisomerase: ilvC.
(4) (R)-2,3-Dihydroxy-3-methylbutanoate => 3-Methyl-2-oxobutanoic acid. (R)-2,3-Dihydroxy-3-methylbutanoate <=> 3-Methyl-2-oxobutanoic acid + H2O (R04441, EC 4.2.1.9). Catalysed by dihydroxy-acid dehydratase: ilvD (ACOJVX_04550).
(5) 3-Methyl-2-oxobutanoic acid => L-Valine. Reaction R01214.
(6) New starting compound: 2-Oxobutanoate => (S)-2-Aceto-2-hydroxybutanoate. Pyruvate + 2-Oxobutanoate <=> (S)-2-Aceto-2-hydroxybutanoate + CO2 (R08648, EC 2.2.1.6). Catalysed by acetolactate synthase I/III small subunit: ilvN.
(7) (S)-2-Aceto-2-hydroxybutanoate <=> (R)-3-Hydroxy-3-methyl-2-oxopentanoate (R05069, EC 1.1.1.86). Catalysed by ketol-acid reductoisomerase: ilvC.
(8) (R)-3-Hydroxy-3-methyl-2-oxopentanoate <=> (R)-2,3-Dihydroxy-3-methylpentanoate. (R)-2,3-Dihydroxy-3-methylpentanoate + NADP+ <=> (R)-3-Hydroxy-3-methyl-2-oxopentanoate + NADPH + H+ (R05068, EC 1.1.1.86). Catalysed by ketol-acid reductoisomerase: ilvC.
(9) (R)-2,3-Dihydroxy-3-methylpentanoate => (S)-3-Methyl-2-oxopentanoic acid. (R)-2,3-Dihydroxy-3-methylpentanoate <=> (S)-3-Methyl-2-oxopentanoic acid + H2O (R05070, EC 4.2.1.9). Catalysed by dihydroxy-acid dehydratase: ilvD.
(10) (S)-3-Methyl-2-oxopentanoic acid => L-Isoleucine. Reaction R02199.

Leucine biosynthesis, 2-oxoisovalerate => 2-oxoisocaproate (module M00432, complete in this genome):
(1) 3-Methyl-2-oxobutanoic acid + Acetyl-CoA => alpha-Isopropylmalate. alpha-Isopropylmalate + CoA <=> Acetyl-CoA + 3-Methyl-2-oxobutanoic acid + H2O (R01213, EC 2.3.3.13). Catalysed by 2-isopropylmalate synthase: leuA (ACOJVX_01065), cimA (ACOJVX_04595).
(2) alpha-Isopropylmalate <=> (2R,3S)-3-Isopropylmalate. alpha-Isopropylmalate <=> 2-Isopropylmaleate + H2O (R03968, EC 4.2.1.33). Catalysed by 3-isopropylmalate/(R)-2-methylmalate dehydratase large subunit: leuC (ACOJVX_04640); 3-isopropylmalate/(R)-2-methylmalate dehydratase small subunit: leuD (ACOJVX_04645). Then: (2R,3S)-3-Isopropylmalate <=> 2-Isopropylmaleate + H2O (R04001, EC 4.2.1.33). Catalysed by 3-isopropylmalate/(R)-2-methylmalate dehydratase large subunit: leuC; 3-isopropylmalate/(R)-2-methylmalate dehydratase small subunit: leuD.
(3) (2R,3S)-3-Isopropylmalate => 4-Methyl-2-oxopentanoate. Reaction R04426 then R01652.

Further reactions:
  L-Threonine => 2-Oxobutanoate. L-Threonine <=> 2-Oxobutanoate + Ammonia (R00996, EC 4.3.1.19). Catalysed by threonine dehydratase: ACOJVX_04475.
  (R)-2-Methylmalate => 2-Methylmaleate. (R)-2-Methylmalate <=> 2-Methylmaleate + H2O (R03896, EC 4.2.1.35). Catalysed by 3-isopropylmalate/(R)-2-methylmalate dehydratase large subunit: leuC; 3-isopropylmalate/(R)-2-methylmalate dehydratase small subunit: leuD.
  2-Methylmaleate => D-erythro-3-Methylmalate. 2-Methylmaleate + H2O <=> D-erythro-3-Methylmalate (R03898, EC 4.2.1.35). Catalysed by 3-isopropylmalate/(R)-2-methylmalate dehydratase large subunit: leuC; 3-isopropylmalate/(R)-2-methylmalate dehydratase small subunit: leuD.

Modules complete in this genome:
  Valine/isoleucine biosynthesis, pyruvate => valine / 2-oxobutanoate => isoleucine (M00019)
  Isoleucine biosynthesis, threonine => 2-oxobutanoate => isoleucine (M00570)
  Leucine biosynthesis, 2-oxoisovalerate => 2-oxoisocaproate (M00432)
